Organism: Pseudooctadecabacter jejudonensis. Proteins placed by automatic annotation (unreviewed entries).

Sub-pathway: D-ribose 5-phosphate from beta-D-ribopyranose
Step 2 of 2: ribokinase (EC 2.7.1.15). Genes: rbsK (PSJ8397_01628, A0A1Y5S7E7)
  D-ribose + ATP = D-ribose 5-phosphate + ADP + H(+) [RHEA:13697]

Pathway: D-ribose degradation (carbohydrate metabolism) in Pseudooctadecabacter jejudonensis.
